# Solute transport > primary active transport > P-type ATPase superfamily > P2 family > P2B-type calcium cation-transporting ATPase (ACA)

Organism: Zea mays
Source: MapMan bin assignment (PLAZA 5.0)

Genes assigned to this bin (16):
LOC100381420 LOC100383276 LOC100383926 LOC103626217 LOC103626686 LOC103630548 LOC103632953 LOC103636305 LOC103640509 LOC103640660 LOC103641566 LOC103642035 LOC103645972 LOC103650775 LOC103654328 LOC103654477

Identifier: 24.1.2.2.2
Parent bin: Solute transport > primary active transport > P-type ATPase superfamily > P2 family
